Lipid IV(A) biosynthesis in Thermosynechococcus sichuanensis E542

Class: Glycolipid biosynthesis. Proteins placed by automatic annotation (unreviewed entries).

Sub-pathway: lipid IV(A) from (3R)-3-hydroxytetradecanoyl-[acyl-carrier-protein] and UDP-N-acetyl-alpha-D-glucosamine
Step 1 of 6: acyl-[acyl-carrier-protein]--UDP-N-acetylglucosamine O-acyltransferase (EC 2.3.1.129). Genes: lpxA (D3A95_10455, A0A3B7MMN5)
  a (3R)-hydroxyacyl-[ACP] + UDP-N-acetyl-alpha-D-glucosamine = a UDP-3-O-[(3R)-3-hydroxyacyl]-N-acetyl-alpha-D-glucosamine + holo-[ACP] [RHEA:67812]
Step 2 of 6: UDP-3-O-acyl-N-acetylglucosamine deacetylase (EC 3.5.1.108). Genes: lpxC (D3A95_10445, A0A3B7MG07)
  a UDP-3-O-[(3R)-3-hydroxyacyl]-N-acetyl-alpha-D-glucosamine + H2O = a UDP-3-O-[(3R)-3-hydroxyacyl]-alpha-D-glucosamine + acetate [RHEA:67816]
